# Protein translocation > mitochondrion > inner mitochondrion membrane TIM translocation system > component B14-7

Organism: Gossypium hirsutum
Source: MapMan bin assignment (PLAZA 5.0)

Genes assigned to this bin (4):
- Gohir.A09G126700
- Gohir.D09G123248
- Gohir.D01G178000
- Gohir.A01G192000

Identifier: 23.2.3.8
Parent bin: Protein translocation > mitochondrion > inner mitochondrion membrane TIM translocation system
